L-methionine biosynthesis via salvage pathway in Bifidobacterium platyrrhinorum

Class: Amino-acid biosynthesis. Proteins placed by automatic annotation (unreviewed entries).

Other members. Genes: mtnN (GFD21_04255, A0A6L9SRB3)
